One subsystem of Klebsiella_quasipneumoniae_IF2SW_P1 (RamanLab/Metabolic-Modelling-of-the-ISS-Microbiome), a genome-scale metabolic model of Klebsiella quasipneumoniae: 3 reactions.
The model file names no subsystems; reactions are grouped by the subsystem or pathway that their identifiers have in BiGG, VMH, KEGG or MetaCyc, so a group may be only a fragment of its pathway.

- N-Acetyl-D-mannosamine + UDP => H2O + UDP-N-acetylglucosamine in the cytosol. UDP-N-acetyl-D-glucosamine 2-epimerase (EC 5.1.3.14, 3.2.1.183), no gene assigned.
- UDP-N-acetylglucosamine + Phosphoenolpyruvate => Phosphate + UDP-N-acetylglucosamine enolpyruvate in the cytosol. Phosphoenolpyruvate:UDP-N-acetyl-D-glucosamine 1-carboxyvinyl-transferase (EC 2.5.1.7), no gene assigned.
- UDP-N-acetylglucosamine enolpyruvate + H+ + NADPH => NADP + UDP-MurNAc in the cytosol. UDP-N-acetylmuramate:NADP+ oxidoreductase (EC 1.3.1.98, 1.1.1.158), no gene assigned.

Subsystem: Amino sugar and nucleotide sugar metabolism